Starch and sucrose metabolism in Mammaliicoccus sciuri
Subsystem of 1296.67 (emmamglass/ProbioticsAndWomensHealth), a genome-scale metabolic model of Mammaliicoccus sciuri. It holds 13 reactions and 22 genes.
The model file names no subsystems; reactions are grouped by the subsystem or pathway that their identifiers have in BiGG, VMH, KEGG or MetaCyc, so a group may be only a fragment of its pathway.
Gene identifiers with a prefix, such as sscu:CEP64_07115, appear to be sequence matches in KEGG and can belong to other species.

reaction | equation | compartment | EC | gene rule | PMID
rxn15449_c: Protein-N(pai)-phosphohistidine:sugar N(pai)-phosphotransferase | Maltose + Protein N-pros-phosphohistidine <=> maltose-6-phosphate + Protein histidine | cytosol | 2.7.1.69 | sscu:CEP64_07115 or sscu:CEP64_11435 or sscu:CEP64_06200 or sscu:CEP64_10795 | -
rxn15075_c: Maltose-6'-phosphate 6-phosphoglucohydrolase | H2O + maltose-6-phosphate <=> ALPHA-D-GLUCOSE + 6-O-phosphonato-alpha-D-glucopyranose | cytosol | 3.2.1.122 | sscu:CEP64_10790 | -
rxn28256_c: R06088 | Sucrose + H2O <=> FRUCTOSE + ALPHA-D-GLUCOSE | cytosol | 3.2.1.20, 3.2.1.26, 3.2.1.48 | sscu:CEP64_00385 or sscu:CEP64_02505 or dco:SAMEA4475696_1400 or laci:CW733_16145 or sscu:CEP64_03165 or sscu:CEP64_03965 or hba:Hbal_2466 | -
rxn32595_c: maltose glucohydrolase | H2O + Maltose <=> 2 ALPHA-D-GLUCOSE | cytosol | 3.2.1.20 | sscu:CEP64_02505 or dco:SAMEA4475696_1400 or laci:CW733_16145 or sscu:CEP64_03965 or hba:Hbal_2466 | -
rxn15073_c: Alpha,Alpha-Trehalose-6-Phosphate Phosphoglucohydrolase | Trehalose 6-phosphate + H2O <=> ALPHA-D-GLUCOSE + 6-O-phosphonato-alpha-D-glucopyranose | cytosol | 3.2.1.122 | sscu:CEP64_12040 or sscu:CEP64_10790 | -
rxn38344_c: Hexokinase | ATP + FRUCTOSE <=> ADP + H+ + 6-O-phosphonato-beta-D-fructofuranose | cytosol | 2.7.1.1, 2.7.1.4 | sscu:CEP64_01765 | -
rxn15604_c: R06212 | Sucrose + Protein N-pros-phosphohistidine <=> 6-Phosphosucrose + Protein histidine | cytosol | 2.7.1.69 | sscu:CEP64_10130 or sscu:CEP64_01180 or cpat:CLPA_c29830 or bsx:C663_3710 | -
rxn30018_c: Beta-Fructofuranosidase | 6-Phosphosucrose + H2O <=> D-glucose-6-phosphate + D-Fructose | cytosol | 3.2.1.26 | sscu:CEP64_00385 or sscu:CEP64_03165 | -
rxn11965_c: rxn11965 | TRHL + Protein N-pros-phosphohistidine <=> Trehalose 6-phosphate + Protein histidine | cytosol | 2.7.1.69 | sscu:CEP64_12045 or sscu:CEP64_06200 | -
rxn01967_c: beta-D-Glucose 1-phosphate 1,6-phosphomutase | beta-D-Glucose 1-phosphate <=> beta-D-Glucose 6-phosphate | cytosol | 5.4.2.6 | msy:MS53_0106 | -
rxn38824_c: UDP glucuronic epimerase | UDPglucuronate <=> UDPgalacturonate | cytosol | 5.1.3.6 | deo:CAY53_10930 | -
rxn06403_c: D-Glucoside glucohydrolase | D-Glucoside + H2O <=> ROH + D-Glucose | cytosol | 3.2.1.21 | noa:BKM31_32915 | -
rxn33580_c: Cellobiose Glucohydrolase | CELB + H2O <=> 2 beta-D-Glucose | cytosol | 3.2.1.21 | noa:BKM31_32915 | -

Genes: sscu:CEP64_07115, sscu:CEP64_11435, sscu:CEP64_06200, sscu:CEP64_10795, msy:MS53_0106, sscu:CEP64_00385, sscu:CEP64_03165, sscu:CEP64_02505, dco:SAMEA4475696_1400, laci:CW733_16145, sscu:CEP64_03965, hba:Hbal_2466, sscu:CEP64_12040, sscu:CEP64_10790, sscu:CEP64_10130, sscu:CEP64_01180, cpat:CLPA_c29830, bsx:C663_3710, deo:CAY53_10930, sscu:CEP64_01765, sscu:CEP64_12045, noa:BKM31_32915